Exchange and demand reactions in Neptunomonas phycophila CECT 8716
Subsystem of EMBL GEMs Neptunomonas phycophila CECT 8716, a genome-scale metabolic model of Neptunomonas phycophila CECT 8716. It holds 147 reactions.

Boundary reactions, extracellular space, both ways: D-Glucose; H2O; H+; 2-Phosphoglycolate; L-Leucine; 3 Hydroxyphenylacetic acid; 3-Methylbutanoic acid; L-Alanine; Chloride; L-Arabinose; Acetoacetate; Acetaldehyde; Acetate; Phosphate; O-Acetyl-L-serine; Ammonium; Acetamide; L-Malate; L-Asparagine; D-Alanine; L-Glutamine; Glycine; L-Threonine; Cys-Gly; Maltose; D Arabinose; Fe3+; L-Lysine; Ornithine; L-Aspartate; Arsenite; Arsenate; Potassium; L-Proline; Cellobiose; Methanol; Butanol; Butanesulfonate; Butyrate (n-C4:0); Benzoate; Calcium; 1,5-Diaminopentane; Choline sulfate; Citrate; Magnesium; Mn2+; Co2+; Zinc; Succinate; Formate; Oxalate; CO2; Cu2+; Cu+; Cyanate; O2; L-Cystathionine; L-Glutamate; Decanoate (n-C10:0); 2-3-dihydroxybenzoylserine trimer; 2-3-dihydroxybenzoylserine trimer-Fe-III; Deoxyribose; D-Serine; Phosphoethanolamine KDO(2)-lipid (A); Ethanolamine; Ethanesulfonate; Ethanol; H2; Fe2+; D-Fructose; Fumarate; Sn-Glycero-3-phosphoethanolamine; D-Galactose; D Galactarate; D-Galactarate; Reduced glutathione; D-Gluconate; D-Glucarate; D-Glucuronate; Glycerol 3-phosphate; Glycine betaine; Glycerol; Guanine; Carbonic acid; Hydrogen sulfide; L-Histidine; 4-Hydroxyphenylacetate; Hypoxanthine; Taurine; Isobutyrate; Indole 3 acetaldehyde; L-Isoleucine; Isethionic acid; Lactose; Maltoheptaose; D-Mannose 6-phosphate; Two linked disacharide pentapeptide murein units (uncrosslinked, middle of chain); Two disacharide linked murein units, pentapeptide crosslinked tetrapeptide (A2pm->D-ala) (middle of chain); Three disacharide linked murein units (pentapeptide crosslinked tetrapeptide (A2pm->D-ala) tetrapeptide corsslinked tetrapeptide (A2pm->D-ala)) (middle of chain); Two disacharide linked murein units, tetrapeptide corsslinked tetrapeptide (A2pm->D-ala) (middle of chain); Three disacharide linked murein units (tetrapeptide crosslinked tetrapeptide (A2pm->D-ala) & tetrapeptide corsslinked tetrapeptide (A2pm->D-ala)) (middle of chain); Two linked disacharide pentapeptide and tetrapeptide murein units (uncrosslinked, middle of chain); Two linked disacharide tetrapeptide murein units (uncrosslinked, middle of chain); Two linked disacharide tetrapeptide and tripeptide murein units (uncrosslinked, middle of chain); Two linked disacharide pentapeptide and tripeptide murein units (uncrosslinked, middle of chain); Melibiose; L-Methionine; Molybdate; Undecaprenyl diphosphate; Methanesulfonate; Nitrite; Nitrate; Undecaprenyl diphosphate galactose-rhamnose-mannose-abequose-acetyl; Octanoate (n-C8:0); Phenylacetaldehyde; Phenylacetic acid; (R)-Pantothenate; Propionate (n-C3:0); Phenylpropanoate; L-Prolinylglycine; Putrescine; Pyridoxine; Pyruvate; Sulfate; L-Valine; Raffinose; Spermidine; D-Ribose; Salmochelin-S4-Fe-III; Salmochelin-S4; Sulfur; Toluene; Trehalose; Thiosulfate; Undecaprenyl phosphate; Uracil; Vanillate; D-Xylose.

Boundary reactions, cytosol, leaves the system: 2-Octaprenyl-6-hydroxyphenol; P-Cresol; 4-Hydroxy-benzyl alcohol; 5'-deoxyribose; Bis-molybdopterin guanine dinucleotide; Heme O; 4-hydroxy-5-methyl-3(2H)-furanone; Lipoate (protein bound); Siroheme.